CMP-3-deoxy-D-manno-octulosonate biosynthesis in Idiomarina aquatica

Class: Nucleotide-sugar biosynthesis. Proteins placed by automatic annotation (unreviewed entries).

Sub-pathway: CMP-3-deoxy-D-manno-octulosonate from 3-deoxy-D-manno-octulosonate and CTP
Step 1 of 1: 3-deoxy-manno-octulosonate cytidylyltransferase (EC 2.7.7.38). Genes: kdsB (DEU29_105101, A0A4R6PN40)
  3-deoxy-alpha-D-manno-oct-2-ulosonate + CTP = CMP-3-deoxy-beta-D-manno-octulosonate + diphosphate [RHEA:23448]
